Alanine, aspartate and glutamate metabolism in unclassified Intestinimonas (metagenomic species pangenome msp_1652)
Subsystem of Gut microbiome atlas model msp_1652, a genome-scale metabolic model of unclassified Intestinimonas (metagenomic species pangenome msp_1652). It holds 11 reactions.
The model file names no subsystems; reactions are grouped by the subsystem or pathway that their identifiers have in BiGG, VMH, KEGG or MetaCyc, so a group may be only a fragment of its pathway.

- NADPH + NH3 + 2-Oxoglutarate + H+ -> H2O + NADP + L-Glutamate in the cytosol. L-Glutamate:NADP+ oxidoreductase (deaminating) (EC 1.4.1.3, 1.4.1.4), no gene assigned.
- ATP + NH3 + L-Glutamate -> ADP + Phosphate + L-Glutamine + H+ in the cytosol. L-Glutamate:ammonia ligase (ADP-forming) (EC 6.3.1.2), no gene assigned.
- NADPH + 2-Oxoglutarate + L-Glutamine + H+ -> NADP + 2 L-Glutamate in the cytosol. L-Glutamate:NADP+ oxidoreductase (transaminating) (EC 1.4.1.13), no gene assigned.
- 2-Oxoglutarate + L-Aspartate <-> L-Glutamate + Oxaloacetate in the cytosol. L-Aspartate:2-oxoglutarate aminotransferase (EC 2.6.1.1), no gene assigned.
- H2O + L-Glutamine -> NH3 + L-Glutamate in the cytosol. L-Glutamine amidohydrolase (EC 3.5.1.2, 3.5.1.38, 6.3.5.5), no gene assigned.
- H2O + ATP + L-Aspartate + L-Glutamine -> PPi + AMP + L-Glutamate + L-Asparagine in the cytosol. L-aspartate:L-glutamine amido-ligase (AMP-forming) (EC 6.3.5.4), no gene assigned.
- L-Glutamine + D-fructose-6-phosphate -> L-Glutamate + D-Glucosamine phosphate in the cytosol. L-Glutamine:D-fructose-6-phosphate aminotransferase (hexose (EC 2.6.1.16), no gene assigned.
- ATP + NH3 + L-Aspartate -> PPi + AMP + L-Asparagine in the cytosol. L-Aspartate:ammonia ligase (AMP-forming) (EC 6.3.1.1), no gene assigned.
- L-Aspartate <-> D-Aspartate in the cytosol. L-Aspartate racemase (EC 5.1.1.13), no gene assigned.
- ATP + L-Aspartate + Citrulline <-> PPi + AMP + L-Argininosuccinate in the cytosol. L-Citrulline:L-aspartate ligase (AMP-forming) (EC 6.3.4.5), no gene assigned.
- L-Argininosuccinate -> L-Arginine + Fumarate in the cytosol. N-(L-Argininosuccinate) arginie-lyase (EC 4.3.2.1), no gene assigned.